EMBL GEMs Leptospira borgpetersenii serovar Hardjo bovis str L550: Transport, Outer Membrane Porin
Organism: Leptospira borgpetersenii serovar Hardjo bovis str L550
52 reactions and 5 genes.
The model file names no subsystems; reactions are grouped by the subsystem or pathway that their identifiers have in BiGG, VMH, KEGG or MetaCyc, so a group may be only a fragment of its pathway.

reaction | equation | compartment | EC | gene rule | PMID
LalaDgluMdapDala (pentapeptide) transport via diffusion (extracellular to periplasm) | L-alanine-D-glutamate-meso-2,6-diaminoheptanedioate-D-alanine [extracellular space] <=> L-alanine-D-glutamate-meso-2,6-diaminoheptanedioate-D-alanine [periplasm] | several | - | - | -
Acetate transport via diffusion (extracellular to periplasm) | Acetate [extracellular space] <=> Acetate [periplasm] | several | - | WP_011669284.1 or WP_011671206.1 | -
D-alanyl-D-alanine (DalaDala) transport via diffusion (extracellular to periplasm) | D-Alanyl-D-alanine [extracellular space] <=> D-Alanyl-D-alanine [periplasm] | several | - | - | -
GlcNAc-anhMurNAc transport via diffusion (extracellular to periplasm) | N-Acetyl-D-glucosamine(anhydrous)N-Acetylmuramic acid [extracellular space] <=> N-Acetyl-D-glucosamine(anhydrous)N-Acetylmuramic acid [periplasm] | several | - | - | -
L-aspartate transport via diffusion (extracellular to periplasm) | L-Aspartate [extracellular space] <=> L-Aspartate [periplasm] | several | - | - | -
Butyrate transport via diffusion (extracellular to periplasm) | Butyrate (n-C4:0) [extracellular space] <=> Butyrate (n-C4:0) [periplasm] | several | - | WP_011669284.1 or WP_011671206.1 | -
Calcium (Ca+2) transport via diffusion (extracellular to periplasm) | Calcium [extracellular space] <=> Calcium [periplasm] | several | 3.6.3.8 | WP_011669284.1 or WP_011671206.1 | -
Cadmium (Cd+2) transport via diffusion (extracellular to periplasm) | Cadmium [extracellular space] <=> Cadmium [periplasm] | several | - | WP_011669284.1 or WP_011671206.1 | -
Chloride (Cl-1) transport via diffusion (extracellular to periplasm) | Chloride [extracellular space] <=> Chloride [periplasm] | several | - | WP_011669284.1 or WP_011671206.1 | -
CO2 transport via diffusion (extracellular to periplasm) | CO2 [extracellular space] <=> CO2 [periplasm] | several | - | WP_011669284.1 or WP_011671206.1 | -
Cobalt (Co+2) transport via diffusion (extracellular to periplasm) | Co2+ [extracellular space] <=> Co2+ [periplasm] | several | - | WP_011669284.1 or WP_011671206.1 | -
Copper (Cu+2) transport via diffusion (extracellular to periplasm) | Cu2+ [extracellular space] <=> Cu2+ [periplasm] | several | - | WP_011669284.1 or WP_011671206.1 | -
D-Alanine transport via diffusion (extracellular to periplasm) | D-Alanine [extracellular space] <=> D-Alanine [periplasm] | several | - | - | -
D-arabinose transport via diffusion (extracellular to periplasm) | D Arabinose [extracellular space] <=> D Arabinose [periplasm] | several | - | WP_011669701.1 | -
Decanoate transport via diffusion (extracellular to periplasm) | Decanoate (n-C10:0) [extracellular space] <=> Decanoate (n-C10:0) [periplasm] | several | - | - | -
Ethanol transport via diffusion (extracellular to periplasm) | Ethanol [extracellular space] <=> Ethanol [periplasm] | several | - | WP_011669284.1 or WP_011671206.1 | -
Iron (II) transport via diffusion (extracellular to periplasm) | Fe2+ [extracellular space] <=> Fe2+ [periplasm] | several | - | WP_011669284.1 or WP_011671206.1 | -
Iron (III) transport via diffusion (extracellular to periplasm) | Fe3+ [extracellular space] <=> Fe3+ [periplasm] | several | - | WP_011669284.1 or WP_011671206.1 | -
Formate transport via diffusion (extracellular to periplasm) | Formate [extracellular space] <=> Formate [periplasm] | several | - | WP_011669284.1 or WP_011671206.1 | -
Glycero-3-phosphoethanolamine transport via diffusion (extracellular to periplasm) | Sn-Glycero-3-phosphoethanolamine [extracellular space] <=> Sn-Glycero-3-phosphoethanolamine [periplasm] | several | - | - | -
D-gluconate transport via diffusion (extracellular to periplasm) | D-Gluconate [extracellular space] <=> D-Gluconate [periplasm] | several | - | - | -
Glucose transport via diffusion (extracellular to periplasm) | D-Glucose [extracellular space] <=> D-Glucose [periplasm] | several | - | - | -
D-glucuronat transport via diffusion (extracellular to periplasm) | D-Glucuronate [extracellular space] <=> D-Glucuronate [periplasm] | several | - | WP_011669284.1 or WP_011671206.1 | -
Glycerol transport via diffusion (extracellular to periplasm) | Glycerol [extracellular space] <=> Glycerol [periplasm] | several | - | WP_011669284.1 or WP_011671206.1 | -
H2O transport via diffusion (extracellular to periplasm) | H2O [extracellular space] <=> H2O [periplasm] | several | - | WP_002757119.1 or WP_011669177.1 or WP_011669284.1 or WP_011671206.1 (can also be spontaneous) | -
Hydrogen transport via diffusion (extracellular to periplasm) | H2 [extracellular space] <=> H2 [periplasm] | several | - | WP_011669284.1 or WP_011671206.1 | -
Proton transport via diffusion (extracellular to periplasm) | H+ [extracellular space] <=> H+ [periplasm] | several | - | WP_011669284.1 or WP_011671206.1 | -
Hypoxanthine transport via diffusion (extracellular to periplasm) | Hypoxanthine [extracellular space] <=> Hypoxanthine [periplasm] | several | - | WP_011669284.1 or WP_011671206.1 | -
L-isoleucine transport via diffusion (extracellular to periplasm) | L-Isoleucine [extracellular space] <=> L-Isoleucine [periplasm] | several | - | WP_011669284.1 or WP_011671206.1 | -
Potassium transport via diffusion (extracellular to periplasm) | Potassium [extracellular space] <=> Potassium [periplasm] | several | - | WP_011669284.1 or WP_011671206.1 | -
L-leucine transport via diffusion (extracellular to periplasm) | L-Leucine [extracellular space] <=> L-Leucine [periplasm] | several | - | WP_011669284.1 or WP_011671206.1 | -
Methanol transport via diffusion (extracellular to periplasm) | Methanol [extracellular space] <=> Methanol [periplasm] | several | - | WP_011669284.1 or WP_011671206.1 | -
Magnesium (Mg+2) transport via diffusion (extracellular to periplasm) | Magnesium [extracellular space] <=> Magnesium [periplasm] | several | - | WP_011669284.1 or WP_011671206.1 | -
Manganese (Mn+2) transport via diffusion (extracellular to periplasm) | Mn2+ [extracellular space] <=> Mn2+ [periplasm] | several | - | WP_011669284.1 or WP_011671206.1 | -
Molybdate transport via diffusion (extracellular to periplasm) | Molybdate [extracellular space] <=> Molybdate [periplasm] | several | - | WP_011669284.1 or WP_011671206.1 | -
Sodium transport via diffusion (extracellular to periplasm) | Sodium [extracellular space] <=> Sodium [periplasm] | several | - | WP_011669284.1 or WP_011671206.1 | -
Ammonia transport via diffusion (extracellular to periplasm) | Ammonium [extracellular space] <=> Ammonium [periplasm] | several | - | WP_011669284.1 or WP_011671206.1 (can also be spontaneous) | -
Nickel transport via diffusion (extracellular to periplasm) | Nickel [extracellular space] <=> Nickel [periplasm] | several | - | WP_011669284.1 or WP_011671206.1 | -
Nitrite transport via diffusion (extracellular to periplasm) | Nitrite [extracellular space] <=> Nitrite [periplasm] | several | - | WP_011669284.1 or WP_011671206.1 | -
Nitrate transport via diffusion (extracellular to periplasm) | Nitrate [extracellular space] <=> Nitrate [periplasm] | several | - | WP_011669284.1 or WP_011671206.1 | -
Octanoate transport via diffusion (extracellular to periplasm) | Octanoate (n-C8:0) [extracellular space] <=> Octanoate (n-C8:0) [periplasm] | several | - | - | -
Phosphate transport via diffusion (extracellular to periplasm) | Phosphate [extracellular space] <=> Phosphate [periplasm] | several | - | WP_011669284.1 or WP_011671206.1 | -
Propionate transport via diffusion | Propionate (n-C3:0) [extracellular space] <=> Propionate (n-C3:0) [periplasm] | several | - | WP_011669284.1 or WP_011671206.1 | -
L-proline transport via diffusion (extracellular to periplasm) | L-Proline [extracellular space] <=> L-Proline [periplasm] | several | - | - | -
Pyruvate transport via diffusion (extracellular to periplasm) | Pyruvate [extracellular space] <=> Pyruvate [periplasm] | several | - | WP_011669284.1 or WP_011671206.1 | -
Sulfite transport via diffusion (extracellular to periplasm) | Sulfite [extracellular space] <=> Sulfite [periplasm] | several | - | WP_011669284.1 or WP_011671206.1 | -
Sulfate transport via diffusion (extracellular to periplasm) | Sulfate [extracellular space] <=> Sulfate [periplasm] | several | - | WP_011669284.1 or WP_011671206.1 | -
D-tartrate transport via diffusion (extracellular to periplasm) | D-tartrate [extracellular space] <=> D-tartrate [periplasm] | several | - | - | -
Taurine transport via diffusion (extracellular to periplasm) | Taurine [extracellular space] <=> Taurine [periplasm] | several | - | WP_011669284.1 or WP_011671206.1 | -
Thiosulfate transport via diffusion (extracellular to periplasm) | Thiosulfate [extracellular space] <=> Thiosulfate [periplasm] | several | - | WP_011669284.1 or WP_011671206.1 | -
L-valine transport via diffusion (extracellular to periplasm) | L-Valine [extracellular space] <=> L-Valine [periplasm] | several | - | WP_011669284.1 or WP_011671206.1 | -
Zinc (Zn+2) transport via diffusion (extracellular to periplasm) | Zinc [extracellular space] <=> Zinc [periplasm] | several | - | WP_011669284.1 or WP_011671206.1 | -